One subsystem of AGORA2 Bacteroides sp D2, a genome-scale metabolic model of Bacteroides sp D2, version 2.01: 14 reactions and 13 genes.

- D-ribulose 5-phosphate(2-) -> 3,4-dihydroxy-2-butanone 4-phosphate + Formate + H+ in the cytosol. 3,4-Dihydroxy-2-butanone-4-phosphate synthase (EC 4.1.99.12), encoded by 556259.3.4128_6.peg. MetaNetX MNXR26412.
- 4-(1-D-Ribitylamino)-5-aminouracil + 3,4-dihydroxy-2-butanone 4-phosphate -> 6,7-Dimethyl-8-(1-D-ribityl)lumazine + 2 H2O + phosphate in the cytosol. riboflavin synthase (EC 2.5.1.9), encoded by 556259.3.1255_8.peg. MetaNetX MNXR82301.
- 2 6,7-Dimethyl-8-(1-D-ribityl)lumazine -> 4-(1-D-Ribitylamino)-5-aminouracil + Riboflavin in the cytosol. riboflavin synthase (EC 2.5.1.9), encoded by 556259.3.3620_10.peg. MetaNetX MNXR84099.
- ATP + Riboflavin -> ADP + FMN + H+ in the cytosol. Riboflavin Kinase (EC 2.7.1.26), encoded by 556259.3.4920_17_19.peg. KEGG R00549; MetaNetX MNXR103429.
- ATP + FMN + H+ -> FAD + Diphosphate in the cytosol. FMN Adenylyltransferase (EC 2.7.7.2), encoded by 556259.3.4920_17_19.peg. Rhea 17240; KEGG R00161; MetaNetX MNXR95501.
- FMN + H+ + NADPH -> Reduced FMN + NADP+ in the cytosol. FMN reductase (EC 1.5.1.29), encoded by 556259.3.peg.3900. MetaNetX MNXR68997.
- 2,5-Diamino-6-(ribosylamino)-4-(3H)-pyrimidinone 5-phosphate + H2O + H+ -> 5-Amino-6-(5-phosphoribosylamino)uracil + Ammonium in the cytosol. diaminohydroxyphosphoribosylaminopryrimidine deaminase (25drapp) (EC 3.5.4.26), encoded by 556259.3.2551_2_5.peg.
- 5-Amino-6-(5-phosphoribosylamino)uracil + H+ + NADPH -> 5-Amino-6-(5-phosphoribitylamino)uracil + NADP+ in the cytosol. 5-amino-6-(5-phosphoribosylamino)uracil reductase (EC 1.1.1.193), encoded by 556259.3.2551_2_5.peg. MetaNetX MNXR745.
- 5-Amino-6-(5-phosphoribitylamino)uracil + H2O -> 4-(1-D-Ribitylamino)-5-aminouracil + phosphate in the cytosol. pyrimidine phosphatase (EC 3.1.3.-), no gene assigned. MetaNetX MNXR4352.
- 4 Fe2+ + 4 H+ + O2 -> 4 Fe3+ + 2 H2O in the cytosol. Ferroxidase (EC 1.16.3.1), encoded by 556259.3.peg.822. MetaNetX MNXR2250.
- GTP + 3 H2O -> 2,5-Diamino-6-hydroxy-4-(5-phosphoribosylamino)-pyrimidine + Formate + 2 H+ + Diphosphate in the cytosol. GTP cyclohydrolase II (EC 3.5.4.25), encoded by 556259.3.4128_6.peg. MetaNetX MNXR2835.
- 2,5-Diamino-6-hydroxy-4-(5-phosphoribosylamino)-pyrimidine + H2O + H+ -> 5-Amino-6-(5-phosphoribosylamino)uracil + Ammonium in the cytosol. diaminohydroxyphosphoribosylaminopyrimidine deaminase (EC 3.5.4.26), encoded by 556259.3.peg.2551. MetaNetX MNXR82287.
- ATP + GTP -> AMP + Guanosine 3-diphosphate 5-triphosphate + H+ in the cytosol. GTP diphosphokinase (EC 2.7.6.5), encoded by 556259.3.peg.1495 or 556259.3.peg.4516. MetaNetX MNXR69192.
- H2O + NMN -> phosphate + N-Ribosylnicotinamide in the cytosol. 5-Nucleotidase (dTMP) (EC 3.1.3.35, 3.1.3.5, 3.1.3.89), encoded by 556259.3.peg.377 or (556259.3.peg.4855 and 556259.3.peg.4856). MetaNetX MNXR15016.

Genes: 556259.3.2551_2_5.peg, 556259.3.4128_6.peg, 556259.3.peg.2551, 556259.3.peg.822, 556259.3.4920_17_19.peg, 556259.3.peg.3900, 556259.3.peg.1495, 556259.3.peg.4516, 556259.3.peg.377, 556259.3.peg.4855, 556259.3.peg.4856, 556259.3.1255_8.peg, 556259.3.3620_10.peg

Subsystem: Vitamin B2 metabolism